Carbon fixation pathways in prokaryotes - Bacillus shivajii
KEGG pathway bshi00720
Organism: Bacillus shivajii (Prokaryotes > Bacteria > Bacilli > Bacillus)
Projected from a reference pathway through KEGG orthologs, so not all of it need apply to this organism.
Only part of this genome's gene assignments is listed here.
Class: Metabolism > Energy metabolism

Phosphate acetyltransferase-acetate kinase pathway, acetyl-CoA => acetate (module M00579, complete in this genome)
1) Acetyl-CoA <=> Acetyl phosphate. Acetyl-CoA + Orthophosphate <=> CoA + Acetyl phosphate (R00230, EC 2.3.1.8). Catalysed by phosphate acetyltransferase: pta (LGQ02_20245).
2) Acetyl phosphate <=> Acetate. ATP + Acetate <=> ADP + Acetyl phosphate (R00315, EC 2.7.2.1). Catalysed by acetate kinase: LGQ02_15720.

Reductive citrate cycle (Arnon-Buchanan cycle) (module M00173, partly present)
1) Acetyl-CoA => Pyruvate. 2 Reduced ferredoxin + Acetyl-CoA + CO2 + 2 H+ <=> 2 Oxidized ferredoxin + Pyruvate + CoA (R01196, EC 1.2.7.1, 1.2.7.11). Catalysed by pyruvate ferredoxin oxidoreductase alpha subunit: LGQ02_11825; pyruvate ferredoxin oxidoreductase gamma subunit: LGQ02_11820; 2-oxoglutarate/2-oxoacid ferredoxin oxidoreductase subunit alpha: LGQ02_12335, LGQ02_18650; 2-oxoglutarate/2-oxoacid ferredoxin oxidoreductase subunit beta: LGQ02_12330, LGQ02_18655.
2) Pyruvate => Phosphoenolpyruvate. Reaction R00199 or R00206.
3) Phosphoenolpyruvate => Oxaloacetate. Orthophosphate + Oxaloacetate <=> H2O + Phosphoenolpyruvate + CO2 (R00345, EC 4.1.1.31). Catalysed by phosphoenolpyruvate carboxylase: ppc (LGQ02_05055).
Alternative to steps 2-3: Pyruvate => Oxaloacetate. ATP + Pyruvate + HCO3- <=> ADP + Orthophosphate + Oxaloacetate (R00344, EC 6.4.1.1). Catalysed by pyruvate carboxylase: pyc (LGQ02_13480).
4) Oxaloacetate => (S)-Malate. (S)-Malate + NAD+ <=> Oxaloacetate + NADH + H+ (R00342, EC 1.1.1.37). Catalysed by malate dehydrogenase: mdh (LGQ02_15580).
5) (S)-Malate <=> Fumarate. (S)-Malate <=> Fumarate + H2O (R01082, EC 4.2.1.2). Catalysed by fumarate hydratase, class I: LGQ02_04620; fumarate hydratase, class II: fumC (LGQ02_09180), LGQ02_11065.
6) Fumarate <=> Succinate. Quinone + Succinate <=> Hydroquinone + Fumarate (R02164, EC 1.3.5.1). Catalysed by succinate dehydrogenase flavoprotein subunit: sdhA (LGQ02_15195); succinate dehydrogenase iron-sulfur subunit: sdhB (LGQ02_15190).
7) Succinate => Succinyl-CoA. ATP + Succinate + CoA <=> ADP + Orthophosphate + Succinyl-CoA (R00405, EC 6.2.1.5). Catalysed by succinyl-CoA synthetase alpha subunit: sucD (LGQ02_12780); succinyl-CoA synthetase beta subunit: sucC (LGQ02_12785).
8) Succinyl-CoA => 2-Oxoglutarate. 2 Reduced ferredoxin + Succinyl-CoA + CO2 + 2 H+ <=> 2 Oxidized ferredoxin + 2-Oxoglutarate + CoA (R01197, EC 1.2.7.11, 1.2.7.3). Catalysed by 2-oxoglutarate/2-oxoacid ferredoxin oxidoreductase subunit alpha: LGQ02_12335, LGQ02_18650; 2-oxoglutarate/2-oxoacid ferredoxin oxidoreductase subunit beta: LGQ02_12330, LGQ02_18655; 2-oxoglutarate ferredoxin oxidoreductase subunit delta: LGQ02_18645; 2-oxoglutarate ferredoxin oxidoreductase subunit gamma: LGQ02_18660.
9) 2-Oxoglutarate => Isocitrate. Isocitrate + NADP+ <=> 2-Oxoglutarate + CO2 + NADPH + H+ (R00267, EC 1.1.1.42). Catalysed by isocitrate dehydrogenase: LGQ02_04670, icd (LGQ02_15585).
10) Isocitrate => cis-Aconitate. Isocitrate <=> cis-Aconitate + H2O (R01900, EC 4.2.1.3). Catalysed by aconitate hydratase A / 2-methylisocitrate dehydratase: acnA (LGQ02_12025).
11) cis-Aconitate => Citrate. Citrate <=> cis-Aconitate + H2O (R01325, EC 4.2.1.3). Catalysed by aconitate hydratase A / 2-methylisocitrate dehydratase: acnA.
12) Citrate => (3S)-Citryl-CoA. Reaction R01322.
13) (3S)-Citryl-CoA => Oxaloacetate + Acetyl-CoA. Reaction R00354.

Further reactions
Acetyl-CoA => Malonyl-CoA. ATP + Acetyl-CoA + HCO3- <=> ADP + Orthophosphate + Malonyl-CoA (R00742, EC 6.4.1.2). Catalysed by acetyl-CoA carboxylase, biotin carboxylase subunit: LGQ02_05830, accC (LGQ02_07595); acetyl-CoA carboxylase carboxyl transferase subunit alpha: accA (LGQ02_15620); acetyl-CoA carboxylase carboxyl transferase subunit beta: accD (LGQ02_15625); acetyl-CoA carboxylase biotin carboxyl carrier protein: accB (LGQ02_07590).
(S)-Methylmalonyl-CoA => (R)-Methylmalonyl-CoA. (R)-Methylmalonyl-CoA <=> (S)-Methylmalonyl-CoA (R02765, EC 5.1.99.1). Catalysed by methylmalonyl-CoA/ethylmalonyl-CoA epimerase: LGQ02_09415.
(R)-Methylmalonyl-CoA <=> Succinyl-CoA (R00833, EC 5.4.99.2). Catalysed by methylmalonyl-CoA mutase, N-terminal domain: LGQ02_07760; methylmalonyl-CoA mutase, C-terminal domain: mce (LGQ02_07765).
Acetoacetyl-CoA => Acetyl-CoA. 2 Acetyl-CoA <=> CoA + Acetoacetyl-CoA (R00238, EC 2.3.1.9). Catalysed by acetyl-CoA C-acetyltransferase: LGQ02_20145.
Formate + Tetrahydrofolate => 10-Formyltetrahydrofolate. Tetrahydrofolate + Formate + ATP <=> ADP + Orthophosphate + 10-Formyltetrahydrofolate (R00943, EC 6.3.4.3). Catalysed by formate--tetrahydrofolate ligase: LGQ02_08350.
10-Formyltetrahydrofolate => 5,10-Methenyltetrahydrofolate. 5,10-Methenyltetrahydrofolate + H2O <=> 10-Formyltetrahydrofolate + H+ (R01655, EC 3.5.4.9). Catalysed by methylenetetrahydrofolate dehydrogenase (NADP+) / methenyltetrahydrofolate cyclohydrolase: folD (LGQ02_07610).
5,10-Methenyltetrahydrofolate => 5,10-Methylenetetrahydrofolate. 5,10-Methylenetetrahydrofolate + NADP+ <=> 5,10-Methenyltetrahydrofolate + NADPH (R01220, EC 1.5.1.5). Catalysed by methylenetetrahydrofolate dehydrogenase (NADP+) / methenyltetrahydrofolate cyclohydrolase: folD.
Acetate => Acetyl-CoA. ATP + Acetate + CoA <=> AMP + Diphosphate + Acetyl-CoA (R00235, EC 6.2.1.1). Catalysed by acetyl-CoA synthetase: acsA (LGQ02_09170), acsA (LGQ02_16260), acsA (LGQ02_16785).

Modules complete in this genome
Phosphate acetyltransferase-acetate kinase pathway, acetyl-CoA => acetate (M00579)
